Pathway: Thiamine metabolism - Alkalicoccobacillus gibsonii
KEGG pathway bgi00730
Organism: Alkalicoccobacillus gibsonii (Prokaryotes > Bacteria > Bacilli > Alkalicoccobacillus)
The steps and any description are KEGG's general ones. This genome's genes are matched to them by orthology.
Class: Metabolism > Metabolism of cofactors and vitamins

## Thiamine biosynthesis, prokaryotes, AIR (+ DXP/glycine) => TMP/TPP (module M00895, complete in this genome)
(1) Sulfur-carrier protein => Adenylyl-[sulfur-carrier protein]. Sulfur-carrier protein + ATP <=> Adenylyl-[sulfur-carrier protein] + Diphosphate (R07459, EC 2.7.7.73). Catalysed by sulfur carrier protein ThiS adenylyltransferase: BGM20_00075, BGM20_21155.
(2) Adenylyl-[sulfur-carrier protein] => Thiocarboxy-[sulfur-carrier protein]. [Enzyme]-S-sulfanylcysteine + Adenylyl-[sulfur-carrier protein] + Reduced acceptor <=> AMP + Thiocarboxy-[sulfur-carrier protein] + [Enzyme]-cysteine + Acceptor (R07461, EC 2.8.1.4). Catalysed by tRNA uracil 4-sulfurtransferase: BGM20_08750.
(3) New starting compound: Glycine => Iminoglycine. Glycine + Oxygen <=> Iminoglycine + Hydrogen peroxide (R07463, EC 1.4.3.19). Catalysed by glycine oxidase: BGM20_00060, BGM20_21140.
(4) 1-Deoxy-D-xylulose 5-phosphate + Iminoglycine + Thiocarboxy-[sulfur-carrier protein] => 2-[(2R,5Z)-2-Carboxy-4-methylthiazol-5(2H)-ylidene]ethyl phosphate. 1-Deoxy-D-xylulose 5-phosphate + Iminoglycine + Thiocarboxy-[sulfur-carrier protein] <=> 2-[(2R,5Z)-2-Carboxy-4-methylthiazol-5(2H)-ylidene]ethyl phosphate + Sulfur-carrier protein + 2 H2O (R10247, EC 2.8.1.10). Catalysed by thiazole synthase: BGM20_00070, BGM20_21150.
(5) 2-[(2R,5Z)-2-Carboxy-4-methylthiazol-5(2H)-ylidene]ethyl phosphate <=> 2-(2-Carboxy-4-methylthiazol-5-yl)ethyl phosphate (R09977, EC 5.3.99.10). Catalysed by thiazole tautomerase (transcriptional regulator TenI): BGM20_21135.
(6) New starting compound: Aminoimidazole ribotide => 4-Amino-2-methyl-5-(phosphooxymethyl)pyrimidine. Aminoimidazole ribotide + S-Adenosyl-L-methionine <=> 4-Amino-2-methyl-5-(phosphooxymethyl)pyrimidine + 5'-Deoxyadenosine + L-Methionine + Formate + CO (R03472, EC 4.1.99.17). Catalysed by phosphomethylpyrimidine synthase: BGM20_19670.
(7) 4-Amino-2-methyl-5-(phosphooxymethyl)pyrimidine => 4-Amino-5-hydroxymethyl-2-methylpyrimidine diphosphate. ATP + 4-Amino-2-methyl-5-(phosphooxymethyl)pyrimidine <=> ADP + 4-Amino-5-hydroxymethyl-2-methylpyrimidine diphosphate (R04509, EC 2.7.4.7). Catalysed by hydroxymethylpyrimidine/phosphomethylpyrimidine kinase: BGM20_00080.
(8) 4-Amino-5-hydroxymethyl-2-methylpyrimidine diphosphate + 2-(2-Carboxy-4-methylthiazol-5-yl)ethyl phosphate => Thiamin monophosphate. 4-Amino-5-hydroxymethyl-2-methylpyrimidine diphosphate + 2-(2-Carboxy-4-methylthiazol-5-yl)ethyl phosphate <=> Thiamin monophosphate + Diphosphate + CO2 (R10712, EC 2.5.1.3). Catalysed by thiamine-phosphate pyrophosphorylase: BGM20_13400.
(9) Thiamin monophosphate => Thiamin diphosphate. ATP + Thiamin monophosphate <=> ADP + Thiamin diphosphate (R00617, EC 2.7.4.16). Catalysed by thiamine-monophosphate kinase: BGM20_18075.

## Thiamine salvage pathway, HMP/HET => TMP (module M00899, complete in this genome)
(1) 5-(2-Hydroxyethyl)-4-methylthiazole => 4-Methyl-5-(2-phosphooxyethyl)thiazole. ATP + 5-(2-Hydroxyethyl)-4-methylthiazole <=> ADP + 4-Methyl-5-(2-phosphooxyethyl)thiazole (R04448, EC 2.7.1.50). Catalysed by hydroxyethylthiazole kinase: BGM20_13405.
(2) New starting compound: 4-Amino-5-hydroxymethyl-2-methylpyrimidine => 4-Amino-2-methyl-5-(phosphooxymethyl)pyrimidine. ATP + 4-Amino-5-hydroxymethyl-2-methylpyrimidine <=> ADP + 4-Amino-2-methyl-5-(phosphooxymethyl)pyrimidine (R03471, EC 2.7.1.49). Catalysed by hydroxymethylpyrimidine/phosphomethylpyrimidine kinase: BGM20_00080.
(3) 4-Amino-2-methyl-5-(phosphooxymethyl)pyrimidine => 4-Amino-5-hydroxymethyl-2-methylpyrimidine diphosphate. Reaction R04509 (BGM20_00080), as in step 7 of module M00895.
(4) 4-Amino-5-hydroxymethyl-2-methylpyrimidine diphosphate + 4-Methyl-5-(2-phosphooxyethyl)thiazole => Thiamin monophosphate. 4-Amino-5-hydroxymethyl-2-methylpyrimidine diphosphate + 4-Methyl-5-(2-phosphooxyethyl)thiazole <=> Diphosphate + Thiamin monophosphate (R03223, EC 2.5.1.3). Catalysed by thiamine-phosphate pyrophosphorylase: BGM20_13400.

## Further reactions
  Thiamin monophosphate => Thiamine. Thiamin monophosphate + H2O <=> Thiamine + Orthophosphate (R02135, EC 3.1.3.1, 3.1.3.100). Catalysed by alkaline phosphatase: BGM20_19985, BGM20_17960; ribosome biogenesis GTPase / thiamine phosphate phosphatase: BGM20_02280.
  Thiamine => Thiamin diphosphate. ATP + Thiamine <=> AMP + Thiamin diphosphate (R00619, EC 2.7.6.2). Catalysed by thiamine pyrophosphokinase: BGM20_02290.
  Thiamin diphosphate => Thiamin monophosphate. Thiamin diphosphate + H2O <=> Thiamin monophosphate + Orthophosphate (R00615, EC 3.6.1.-). Catalysed by ribosome biogenesis GTPase / thiamine phosphate phosphatase: BGM20_02280.
  Thiamin diphosphate => Thiamin triphosphate. Thiamin diphosphate + ADP <=> Thiamin triphosphate + AMP (R11319, EC 2.7.4.3). Catalysed by adenylate kinase: BGM20_15635.
  Thiamine => 4-Amino-5-hydroxymethyl-2-methylpyrimidine + 5-(2-Hydroxyethyl)-4-methylthiazole. Thiamine + H2O <=> 4-Amino-5-hydroxymethyl-2-methylpyrimidine + 5-(2-Hydroxyethyl)-4-methylthiazole + H+ (R02133, EC 3.5.99.2). Catalysed by thiaminase (transcriptional activator TenA): BGM20_00050, BGM20_21130.
  N-Formyl-4-amino-5-aminomethyl-2-methylpyrimidine => 4-Amino-5-aminomethyl-2-methylpyrimidine. N-Formyl-4-amino-5-aminomethyl-2-methylpyrimidine + H2O <=> 4-Amino-5-aminomethyl-2-methylpyrimidine + Formate (R11313, EC 3.5.1.-). Catalysed by formylaminopyrimidine deformylase: BGM20_02065.
  4-Amino-5-aminomethyl-2-methylpyrimidine => 4-Amino-5-hydroxymethyl-2-methylpyrimidine. 4-Amino-5-aminomethyl-2-methylpyrimidine + H2O <=> 4-Amino-5-hydroxymethyl-2-methylpyrimidine + Ammonia (R09993, EC 3.5.99.2). Catalysed by thiaminase (transcriptional activator TenA): BGM20_00050, BGM20_21130.
  D-Glyceraldehyde 3-phosphate + Pyruvate => 1-Deoxy-D-xylulose 5-phosphate. Pyruvate + D-Glyceraldehyde 3-phosphate <=> 1-Deoxy-D-xylulose 5-phosphate + CO2 (R05636, EC 2.2.1.7). Catalysed by 1-deoxy-D-xylulose-5-phosphate synthase: BGM20_05895.
  [Enzyme]-cysteine + L-Cysteine => [Enzyme]-S-sulfanylcysteine. [Enzyme]-cysteine + L-Cysteine <=> [Enzyme]-S-sulfanylcysteine + L-Alanine (R07460, EC 2.8.1.7). Catalysed by cysteine desulfurase: BGM20_08755, BGM20_07660, BGM20_07860.

## Modules complete in this genome
  Thiamine salvage pathway, HMP/HET => TMP (M00899)
  Thiamine biosynthesis, prokaryotes, AIR (+ DXP/glycine) => TMP/TPP (M00895)
